Organism: Zea mays
Source: MapMan bin assignment (PLAZA 5.0)

Genes assigned to this bin (1):
- Os07g0167100

MapMan bin: Coenzyme metabolism > NAD/NADP biosynthesis > NAD synthase
Identifier: 7.9.4
Parent bin: Coenzyme metabolism > NAD/NADP biosynthesis
